Histidine metabolism - Alkalilimnicola ehrlichii
KEGG pathway aeh00340
Organism: Alkalilimnicola ehrlichii (Prokaryotes > Bacteria > other Gammaproteobacteria > Alkalilimnicola)
The steps and any description are KEGG's general ones. This genome's genes are matched to them by orthology.
Class: Metabolism > Amino acid metabolism

Histidine biosynthesis, PRPP => histidine (module M00026, complete in this genome):
1. 5-Phospho-alpha-D-ribose 1-diphosphate <=> 1-(5-Phospho-D-ribosyl)-ATP. 1-(5-Phospho-D-ribosyl)-ATP + Diphosphate <=> ATP + 5-Phospho-alpha-D-ribose 1-diphosphate (R01071, EC 2.4.2.17). Catalysed by ATP phosphoribosyltransferase: Mlg_2216; ATP phosphoribosyltransferase regulatory subunit: Mlg_0577.
2. 1-(5-Phospho-D-ribosyl)-ATP => Phosphoribosyl-AMP. 1-(5-Phospho-D-ribosyl)-ATP + H2O <=> Phosphoribosyl-AMP + Diphosphate (R04035, EC 3.6.1.31). Catalysed by phosphoribosyl-ATP pyrophosphohydrolase: Mlg_2613.
3. Phosphoribosyl-AMP => 5-(5-Phospho-D-ribosylaminoformimino)-1-(5-phosphoribosyl)-imidazole-4-carboxamide. Phosphoribosyl-AMP + H2O <=> 5-(5-Phospho-D-ribosylaminoformimino)-1-(5-phosphoribosyl)-imidazole-4-carboxamide (R04037, EC 3.5.4.19). Catalysed by phosphoribosyl-AMP cyclohydrolase: Mlg_1201.
4. 5-(5-Phospho-D-ribosylaminoformimino)-1-(5-phosphoribosyl)-imidazole-4-carboxamide <=> N-(5'-Phospho-D-1'-ribulosylformimino)-5-amino-1-(5''-phospho-D-ribosyl)-4-imidazolecarboxamide (R04640, EC 5.3.1.16). Catalysed by phosphoribosylformimino-5-aminoimidazole carboxamide ribotide isomerase: Mlg_2615.
5. N-(5'-Phospho-D-1'-ribulosylformimino)-5-amino-1-(5''-phospho-D-ribosyl)-4-imidazolecarboxamide => D-erythro-1-(Imidazol-4-yl)glycerol 3-phosphate. N-(5'-Phospho-D-1'-ribulosylformimino)-5-amino-1-(5''-phospho-D-ribosyl)-4-imidazolecarboxamide + L-Glutamine <=> D-erythro-1-(Imidazol-4-yl)glycerol 3-phosphate + 1-(5'-Phosphoribosyl)-5-amino-4-imidazolecarboxamide + L-Glutamate (R04558, EC 4.3.2.10). Catalysed by imidazole glycerol-phosphate synthase subunit HisF: Mlg_2614; imidazole glycerol-phosphate synthase subunit HisH: Mlg_2616.
6. D-erythro-1-(Imidazol-4-yl)glycerol 3-phosphate => 3-(Imidazol-4-yl)-2-oxopropyl phosphate. D-erythro-1-(Imidazol-4-yl)glycerol 3-phosphate <=> 3-(Imidazol-4-yl)-2-oxopropyl phosphate + H2O (R03457, EC 4.2.1.19). Catalysed by imidazoleglycerol-phosphate dehydratase: Mlg_2617.
7. 3-(Imidazol-4-yl)-2-oxopropyl phosphate <=> L-Histidinol phosphate. L-Histidinol phosphate + 2-Oxoglutarate <=> 3-(Imidazol-4-yl)-2-oxopropyl phosphate + L-Glutamate (R03243, EC 2.6.1.9). Catalysed by histidinol-phosphate aminotransferase: Mlg_0927, Mlg_2214.
8. L-Histidinol phosphate => L-Histidinol. Reaction R03013. No gene is listed for this step.
9. L-Histidinol => L-Histidinal. L-Histidinol + NAD+ <=> L-Histidinal + NADH + H+ (R03012, EC 1.1.1.23). Catalysed by histidinol dehydrogenase: Mlg_2215.
10. L-Histidinal => L-Histidine. L-Histidinal + H2O + NAD+ <=> L-Histidine + NADH + H+ (R01163, EC 1.1.1.23). Catalysed by histidinol dehydrogenase: Mlg_2215.

Modules complete in this genome:
- Histidine biosynthesis, PRPP => histidine (M00026)
